N-acetylmuramate degradation in Brachybacterium nesterenkovii

Class: Amino-sugar metabolism. Proteins placed by automatic annotation (unreviewed entries).

Member: N-acetylmuramic acid 6-phosphate etherase (EC 4.2.1.126). Genes: murQ (FM110_06735, A0A1X6WZJ6)
  N-acetyl-D-muramate 6-phosphate + H2O = N-acetyl-D-glucosamine 6-phosphate + (R)-lactate [RHEA:26410]
